One subsystem of AGORA2 Dorea formicigenerans ERR1203975, a genome-scale metabolic model of Dorea formicigenerans ERR1203975, version 2.01: 129 reactions and 106 genes (part 2 of 2).

reaction | equation | compartment | EC | gene rule | PMID
Glycyl-L-proline transport via ABC system | ATP [cytosol] + Glycylproline [extracellular space] + H2O [cytosol] => ADP [cytosol] + Glycylproline [cytosol] + H+ [cytosol] + phosphate [cytosol] | several | - | (ERR1203975.contigs.RAST.CDS.1891 or ERR1203975.contigs.RAST.CDS.1150 or ERR1203975.contigs.RAST.CDS.686) or (ERR1203975.contigs.RAST.CDS.684 or ERR1203975.contigs.RAST.CDS.1148) or (ERR1203975.contigs.RAST.CDS.685 or ERR1203975.contigs.RAST.CDS.1890 or ERR1203975.contigs.RAST.CDS.1149) or (ERR1203975.contigs.RAST.CDS.1146 or ERR1203975.contigs.RAST.CDS.682 or ERR1203975.contigs.RAST.CDS.411) | -
Glycyl-L-tyrosine transport via ABC system | ATP [cytosol] + Glycyl-L-tyrosine [extracellular space] + H2O [cytosol] => ADP [cytosol] + Glycyl-L-tyrosine [cytosol] + H+ [cytosol] + phosphate [cytosol] | several | - | (ERR1203975.contigs.RAST.CDS.1150 or ERR1203975.contigs.RAST.CDS.1891 or ERR1203975.contigs.RAST.CDS.686) or (ERR1203975.contigs.RAST.CDS.1148 or ERR1203975.contigs.RAST.CDS.684) or (ERR1203975.contigs.RAST.CDS.1149 or ERR1203975.contigs.RAST.CDS.1890 or ERR1203975.contigs.RAST.CDS.685) or (ERR1203975.contigs.RAST.CDS.1146 or ERR1203975.contigs.RAST.CDS.682 or ERR1203975.contigs.RAST.CDS.411) | -
glycine reversible transport via sodium symport | Glycine [extracellular space] + Sodium [extracellular space] <=> Glycine [cytosol] + Sodium [cytosol] | several | - | ERR1203975.contigs.RAST.CDS.1743 or ERR1203975.contigs.RAST.CDS.1744 | -
H2O Transport via Diffusion | H2O [extracellular space] <=> H2O [cytosol] | several | - | - | -
hydrogen transport | Hydrogen [cytosol] <=> Hydrogen [extracellular space] | several | - | - | -
Heme transport via ABC system | ATP [cytosol] + H2O [cytosol] + Protoheme [extracellular space] => ADP [cytosol] + H+ [cytosol] + Protoheme [cytosol] + phosphate [cytosol] | several | 3.6.3.41 | - | -
Mercury (Hg+2) ABC transporter | ATP [cytosol] + H2O [cytosol] + Hg2+ [cytosol] => ADP [cytosol] + H+ [cytosol] + Hg2+ [extracellular space] + phosphate [cytosol] | several | - | ERR1203975.contigs.RAST.CDS.2291 or ERR1203975.contigs.RAST.CDS.2293 or ERR1203975.contigs.RAST.CDS.1900 or ERR1203975.contigs.RAST.CDS.1445 | -
L-histidine transport via ABC system | ATP [cytosol] + H2O [cytosol] + L-histidine [extracellular space] => ADP [cytosol] + H+ [cytosol] + L-histidine [cytosol] + phosphate [cytosol] | several | 3.6.3.21 | ERR1203975.contigs.RAST.CDS.1740 | -
Hypoxanthine Transport | Hypoxanthine [extracellular space] <=> Hypoxanthine [cytosol] | several | - | ERR1203975.contigs.RAST.CDS.1142 | -
L-isoleucine transport via ABC system | ATP [cytosol] + H2O [cytosol] + L-isoleucine [extracellular space] => ADP [cytosol] + H+ [cytosol] + L-isoleucine [cytosol] + phosphate [cytosol] | several | - | ERR1203975.contigs.RAST.CDS.1556 or ERR1203975.contigs.RAST.CDS.1552 or ERR1203975.contigs.RAST.CDS.1554 or ERR1203975.contigs.RAST.CDS.1555 or ERR1203975.contigs.RAST.CDS.1553 | -
L-isoleucine reversible transport via proton symport | H+ [extracellular space] + L-isoleucine [extracellular space] <=> H+ [cytosol] + L-isoleucine [cytosol] | several | - | ERR1203975.contigs.RAST.CDS.177 or (ERR1203975.contigs.RAST.CDS.1366 or ERR1203975.contigs.RAST.CDS.1365) | -
lactose transport via ABC system (import) | ATP [cytosol] + H2O [cytosol] + Lactose [extracellular space] => ADP [cytosol] + H+ [cytosol] + Lactose [cytosol] + phosphate [cytosol] | several | - | - | -
L-leucine transport via ABC system | ATP [cytosol] + H2O [cytosol] + L-leucine [extracellular space] => ADP [cytosol] + H+ [cytosol] + L-leucine [cytosol] + phosphate [cytosol] | several | - | ERR1203975.contigs.RAST.CDS.1556 or ERR1203975.contigs.RAST.CDS.1552 or ERR1203975.contigs.RAST.CDS.1554 or ERR1203975.contigs.RAST.CDS.1555 or ERR1203975.contigs.RAST.CDS.1553 | -
L-leucine reversible transport via proton symport | H+ [extracellular space] + L-leucine [extracellular space] <=> H+ [cytosol] + L-leucine [cytosol] | several | - | ERR1203975.contigs.RAST.CDS.177 or (ERR1203975.contigs.RAST.CDS.1365 or ERR1203975.contigs.RAST.CDS.1366) | -
L-Lactate Reversible Transport via Proton Symport | H+ [extracellular space] + L-lactate [extracellular space] <=> H+ [cytosol] + L-lactate [cytosol] | several | - | ERR1203975.contigs.RAST.CDS.166 or ERR1203975.contigs.RAST.CDS.2050 | -
maltohexaose transport via ABC system | ATP [cytosol] + H2O [cytosol] + Maltohexaose [extracellular space] => ADP [cytosol] + H+ [cytosol] + Maltohexaose [cytosol] + phosphate [cytosol] | several | - | (ERR1203975.contigs.RAST.CDS.1414 or ERR1203975.contigs.RAST.CDS.2715) or ERR1203975.contigs.RAST.CDS.1413 | -
Maltotriose transport via ABC system | ATP [cytosol] + H2O [cytosol] + maltotriose [extracellular space] => ADP [cytosol] + H+ [cytosol] + maltotriose [cytosol] + phosphate [cytosol] | several | 3.6.3 | ERR1203975.contigs.RAST.CDS.1413 and (ERR1203975.contigs.RAST.CDS.1414 or ERR1203975.contigs.RAST.CDS.2715) and unknown genes | -
maltose transport via ABC system | ATP [cytosol] + H2O [cytosol] + Maltose [extracellular space] => ADP [cytosol] + H+ [cytosol] + Maltose [cytosol] + phosphate [cytosol] | several | 3.6.3.19 | (ERR1203975.contigs.RAST.CDS.2470 and ERR1203975.contigs.RAST.CDS.2469 and unknown gene) or ERR1203975.contigs.RAST.CDS.2312 or ((ERR1203975.contigs.RAST.CDS.2715 or ERR1203975.contigs.RAST.CDS.1414) and ERR1203975.contigs.RAST.CDS.1413 and unknown gene) | -
maltose transport via PEP:Pyr PTS | Maltose [extracellular space] + Phosphoenolpyruvate [cytosol] => Maltose 6-phosphate [cytosol] + Pyruvate [cytosol] | several | - | unknown genes and (ERR1203975.contigs.RAST.CDS.184 or ERR1203975.contigs.RAST.CDS.189) | -
mannotriose transport via ABC transporter | ATP [cytosol] + H2O [cytosol] + mannotriose (beta-1,4) [extracellular space] => ADP [cytosol] + H+ [cytosol] + mannotriose (beta-1,4) [cytosol] + phosphate [cytosol] | several | - | - | -
D-mannose transport via PEP:Pyr PTS | D-Mannose [extracellular space] + Phosphoenolpyruvate [cytosol] => D-Mannose 6-phosphate [cytosol] + Pyruvate [cytosol] | several | - | unknown genes and (ERR1203975.contigs.RAST.CDS.184 or ERR1203975.contigs.RAST.CDS.189) | -
Melibiose transport in via symport, reversible | H+ [extracellular space] + Melibiose [extracellular space] <=> H+ [cytosol] + Melibiose [cytosol] | several | - | ERR1203975.contigs.RAST.CDS.614 | -
L-methionyl-L-alanine transport via ABC system | ATP [cytosol] + H2O [cytosol] + L-methionyl-L-alanine [extracellular space] => ADP [cytosol] + H+ [cytosol] + L-methionyl-L-alanine [cytosol] + phosphate [cytosol] | several | - | (ERR1203975.contigs.RAST.CDS.1150 or ERR1203975.contigs.RAST.CDS.1891 or ERR1203975.contigs.RAST.CDS.686) or (ERR1203975.contigs.RAST.CDS.1148 or ERR1203975.contigs.RAST.CDS.684) or (ERR1203975.contigs.RAST.CDS.685 or ERR1203975.contigs.RAST.CDS.1890 or ERR1203975.contigs.RAST.CDS.1149) or (ERR1203975.contigs.RAST.CDS.1146 or ERR1203975.contigs.RAST.CDS.411 or ERR1203975.contigs.RAST.CDS.682) | -
D-methionine transport via ABC system | ATP [cytosol] + H2O [cytosol] + D-Methionine [extracellular space] => ADP [cytosol] + H+ [cytosol] + D-Methionine [cytosol] + phosphate [cytosol] | several | - | ERR1203975.contigs.RAST.CDS.2091 and ERR1203975.contigs.RAST.CDS.2090 and unknown gene | -
L-methionine S-oxide transport via ABC system | ATP [cytosol] + H2O [cytosol] + L-Methionine Sulfoxide [extracellular space] => ADP [cytosol] + H+ [cytosol] + L-Methionine Sulfoxide [cytosol] + phosphate [cytosol] | several | - | unknown gene and ERR1203975.contigs.RAST.CDS.2090 and ERR1203975.contigs.RAST.CDS.2091 | -
L-methionine R-oxide transport via ABC system | ATP [cytosol] + H2O [cytosol] + L-methionine-R-sulfoxide [extracellular space] => ADP [cytosol] + H+ [cytosol] + L-methionine-R-sulfoxide [cytosol] + phosphate [cytosol] | several | - | ERR1203975.contigs.RAST.CDS.2090 and ERR1203975.contigs.RAST.CDS.2091 and unknown gene | -
L-methionine transport via ABC system | ATP [cytosol] + H2O [cytosol] + L-methionine [extracellular space] => ADP [cytosol] + H+ [cytosol] + L-methionine [cytosol] + phosphate [cytosol] | several | - | ERR1203975.contigs.RAST.CDS.2091 and ERR1203975.contigs.RAST.CDS.2090 and unknown gene | -
mannitol transport via PEP:Pyr PTS | D-Mannitol [extracellular space] + Phosphoenolpyruvate [cytosol] => D-Mannitol 1-phosphate [cytosol] + Pyruvate [cytosol] | several | - | unknown genes and (ERR1203975.contigs.RAST.CDS.189 or ERR1203975.contigs.RAST.CDS.184) and unknown gene | -
manganese transport in via proton symport | H+ [extracellular space] + Mn2+ [extracellular space] => H+ [cytosol] + Mn2+ [cytosol] | several | - | - | -
Nicotinic acid transport by proton symport reversible | H+ [cytosol] + Nicotinate [cytosol] <=> H+ [extracellular space] + Nicotinate [extracellular space] | several | - | - | -
Sodium Proton Antiporter (H:Na Is 1:1) | H+ [extracellular space] + Sodium [cytosol] <=> H+ [cytosol] + Sodium [extracellular space] | several | - | ERR1203975.contigs.RAST.CDS.2029 or (unknown gene and ERR1203975.contigs.RAST.CDS.2029) | -
Transport of Ammonium ion | Ammonium [extracellular space] <=> Ammonium [cytosol] | several | 3.2.1.18 | - | -
NMN permease | NMN [extracellular space] => NMN [cytosol] | several | - | ERR1203975.contigs.RAST.CDS.666 | -
nitrite transport in via proton symport, irreversible | H+ [extracellular space] + Nitrite [extracellular space] => H+ [cytosol] + Nitrite [cytosol] | several | - | - | -
O2 transport in via diffusion | O2 [extracellular space] => O2 [cytosol] | several | - | - | -
Octadecanoate transport via proton symport | H+ [extracellular space] + octadecanoate (n-C18:0) [extracellular space] => H+ [cytosol] + octadecanoate (n-C18:0) [cytosol] | several | - | - | -
Lead (Pb+2) ABC transporter | ATP [cytosol] + H2O [cytosol] + Lead [cytosol] => ADP [cytosol] + H+ [cytosol] + Lead [extracellular space] + phosphate [cytosol] | several | - | ERR1203975.contigs.RAST.CDS.2293 or ERR1203975.contigs.RAST.CDS.2291 or ERR1203975.contigs.RAST.CDS.1445 or ERR1203975.contigs.RAST.CDS.1900 | -
phosphate transport via ABC system | ATP [cytosol] + H2O [cytosol] + phosphate [extracellular space] => ADP [cytosol] + H+ [cytosol] + 2 phosphate [cytosol] | several | 3.6.3.27 | (ERR1203975.contigs.RAST.CDS.1125 or ERR1203975.contigs.RAST.CDS.1935) and (ERR1203975.contigs.RAST.CDS.1933 or ERR1203975.contigs.RAST.CDS.1127) and (ERR1203975.contigs.RAST.CDS.1124 or ERR1203975.contigs.RAST.CDS.1936 or ERR1203975.contigs.RAST.CDS.2647) and (ERR1203975.contigs.RAST.CDS.1126 or ERR1203975.contigs.RAST.CDS.1934) | -
PIt7ir | 3 Sodium [extracellular space] + phosphate [extracellular space] => 3 Sodium [cytosol] + phosphate [cytosol] | several | - | ERR1203975.contigs.RAST.CDS.1228 or ERR1203975.contigs.RAST.CDS.2646 | -
Pantothenate sodium symporter | Sodium [extracellular space] + (R)-Pantothenate [extracellular space] => Sodium [cytosol] + (R)-Pantothenate [cytosol] | several | - | - | -
proline transporter | Sodium [extracellular space] + L-proline [extracellular space] <=> Sodium [cytosol] + L-proline [cytosol] | several | - | ERR1203975.contigs.RAST.CDS.1503 or ERR1203975.contigs.RAST.CDS.2572 | -
Putrescine-ABC transport | ATP [cytosol] + H2O [cytosol] + Putrescine [extracellular space] => ADP [cytosol] + H+ [cytosol] + phosphate [cytosol] + Putrescine [cytosol] | several | 3.6.3.31 | ERR1203975.contigs.RAST.CDS.1760 and unknown genes and ERR1203975.contigs.RAST.CDS.1761 and ERR1203975.contigs.RAST.CDS.1759 | -
riboflavin transport in via proton symport reversible | H+ [extracellular space] + Riboflavin [extracellular space] <=> H+ [cytosol] + Riboflavin [cytosol] | several | - | ERR1203975.contigs.RAST.CDS.1551 | -
salicin transport via PEP:Pyr PTS | Phosphoenolpyruvate [cytosol] + Salicin [extracellular space] => Pyruvate [cytosol] + Salicin 6-phosphate [cytosol] | several | - | (ERR1203975.contigs.RAST.CDS.189 or ERR1203975.contigs.RAST.CDS.184) and unknown genes | -
D sorbitol transport via PEPPyr PTS | Phosphoenolpyruvate [cytosol] + D-glucitol [extracellular space] => Pyruvate [cytosol] + D-Sorbitol 6-phosphate [cytosol] | several | - | unknown genes and (ERR1203975.contigs.RAST.CDS.189 or ERR1203975.contigs.RAST.CDS.184) and unknown gene | -
sulfate transport in via proton symport | H+ [extracellular space] + sulfate [extracellular space] <=> H+ [cytosol] + sulfate [cytosol] | several | - | ERR1203975.contigs.RAST.CDS.436 or ERR1203975.contigs.RAST.CDS.437 or ERR1203975.contigs.RAST.CDS.706 | -
spermidine transport via ABC system | ATP [cytosol] + H2O [cytosol] + Spermidine [extracellular space] => ADP [cytosol] + H+ [cytosol] + phosphate [cytosol] + Spermidine [cytosol] | several | 3.6.3.31 | ERR1203975.contigs.RAST.CDS.1759 and ERR1203975.contigs.RAST.CDS.1761 and unknown genes and ERR1203975.contigs.RAST.CDS.1760 | -
stachyose transport via ABC system (import) | ATP [cytosol] + H2O [cytosol] + Stachyose [extracellular space] => ADP [cytosol] + H+ [cytosol] + phosphate [cytosol] + Stachyose [cytosol] | several | - | - | -
succinate transport via proton symport | H+ [extracellular space] + Succinate [extracellular space] <=> H+ [cytosol] + Succinate [cytosol] | several | - | - | -
sucrose transport via PEP:Pyr PTS | Phosphoenolpyruvate [cytosol] + Sucrose [extracellular space] => Pyruvate [cytosol] + Sucrose 6-phosphate [cytosol] | several | 2.7.1.69 | unknown genes and (ERR1203975.contigs.RAST.CDS.184 or ERR1203975.contigs.RAST.CDS.189) | -
Thiamine Transport in via Proton Antiport | H+ [cytosol] + Thiamin [extracellular space] <=> H+ [extracellular space] + Thiamin [cytosol] | several | - | ERR1203975.contigs.RAST.CDS.2044 or ERR1203975.contigs.RAST.CDS.2042 | -
trehalose transport via PEP:Pyr PTS | Phosphoenolpyruvate [cytosol] + Trehalose [extracellular space] => Pyruvate [cytosol] + alpha,alpha-Trehalose 6-phosphate [cytosol] | several | 2.7.1.69 | unknown gene and (ERR1203975.contigs.RAST.CDS.189 or ERR1203975.contigs.RAST.CDS.184) and unknown genes | -
L-tryptophan reversible transport via proton symport | H+ [extracellular space] + L-tryptophan [extracellular space] <=> H+ [cytosol] + L-tryptophan [cytosol] | several | - | - | -
Tetradecanoate transport via proton symport | H+ [extracellular space] + tetradecanoate (n-C14:0) [extracellular space] => H+ [cytosol] + tetradecanoate (n-C14:0) [cytosol] | several | - | - | -
uracil transport in via proton symport | H+ [extracellular space] + uracil [extracellular space] => H+ [cytosol] + uracil [cytosol] | several | - | (ERR1203975.contigs.RAST.CDS.2044 or ERR1203975.contigs.RAST.CDS.2042) or ERR1203975.contigs.RAST.CDS.1828 | -
L-valine transport via ABC system | ATP [cytosol] + H2O [cytosol] + L-valine [extracellular space] => ADP [cytosol] + H+ [cytosol] + phosphate [cytosol] + L-valine [cytosol] | several | - | ERR1203975.contigs.RAST.CDS.1556 or ERR1203975.contigs.RAST.CDS.1552 or ERR1203975.contigs.RAST.CDS.1554 or ERR1203975.contigs.RAST.CDS.1555 or ERR1203975.contigs.RAST.CDS.1553 | -
L-valine reversible transport via proton symport | H+ [extracellular space] + L-valine [extracellular space] <=> H+ [cytosol] + L-valine [cytosol] | several | - | ERR1203975.contigs.RAST.CDS.177 or (ERR1203975.contigs.RAST.CDS.1366 or ERR1203975.contigs.RAST.CDS.1365) | -
xanthine transport in via proton symport | H+ [extracellular space] + Xanthine [extracellular space] => H+ [cytosol] + Xanthine [cytosol] | several | - | ERR1203975.contigs.RAST.CDS.2765 or ERR1203975.contigs.RAST.CDS.2602 | -
D-Xylose Reversible Transport | aldehydo-D-xylose [extracellular space] <=> aldehydo-D-xylose [cytosol] | several | - | ERR1203975.contigs.RAST.CDS.2780 | -
Major Facilitator (Mfs) Tcdb:2.A.18.6.3 | L-glutamate [extracellular space] + Sodium [extracellular space] => L-glutamate [cytosol] + Sodium [cytosol] | several | - | ERR1203975.contigs.RAST.CDS.2096 or ERR1203975.contigs.RAST.CDS.2252 | -
Y+Lat2 Utilized Transport | L-arginine [extracellular space] + Ornithine [cytosol] <=> L-arginine [cytosol] + Ornithine [extracellular space] | several | - | ERR1203975.contigs.RAST.CDS.928 or ERR1203975.contigs.RAST.CDS.2734 or ERR1203975.contigs.RAST.CDS.2856 or ERR1203975.contigs.RAST.CDS.2685 | -
Major Facilitator(MFS) TCDB:2.A.1.14.6 | Chloride [extracellular space] <=> Chloride [cytosol] | several | - | ERR1203975.contigs.RAST.CDS.874 or ERR1203975.contigs.RAST.CDS.2316 | -
Copper transport via ABC system | ATP [cytosol] + Cu2+ [extracellular space] + H2O [cytosol] => ADP [cytosol] + Cu2+ [cytosol] + H+ [cytosol] + phosphate [cytosol] | several | 3.6.3.4 | ERR1203975.contigs.RAST.CDS.1445 or ERR1203975.contigs.RAST.CDS.1900 or ERR1203975.contigs.RAST.CDS.2291 or ERR1203975.contigs.RAST.CDS.2293 | -
Copper export via ATPase | ATP [cytosol] + Cu2+ [cytosol] + H2O [cytosol] => ADP [cytosol] + Cu2+ [extracellular space] + H+ [cytosol] + phosphate [cytosol] | several | 3.6.3, 3.6.3.4 | ERR1203975.contigs.RAST.CDS.2293 or ERR1203975.contigs.RAST.CDS.2291 or ERR1203975.contigs.RAST.CDS.1445 or ERR1203975.contigs.RAST.CDS.1900 | -
potassium transport via uniport reversible (facilitated diffusion) | potassium [extracellular space] <=> potassium [cytosol] | several | - | - | -
potassium proton antiporter irreversible | H+ [extracellular space] + potassium [cytosol] => H+ [cytosol] + potassium [extracellular space] | several | - | (ERR1203975.contigs.RAST.CDS.1265 or ERR1203975.contigs.RAST.CDS.2138) or (ERR1203975.contigs.RAST.CDS.1266 or ERR1203975.contigs.RAST.CDS.2137) | -
Zinc transport out via antiport | H+ [extracellular space] + potassium [extracellular space] + Zinc [cytosol] <=> H+ [cytosol] + potassium [cytosol] + Zinc [extracellular space] | several | - | - | -
magnesium transport via ABC system | ATP [cytosol] + H2O [cytosol] + magnesium [extracellular space] => ADP [cytosol] + H+ [cytosol] + magnesium [cytosol] + phosphate [cytosol] | several | 3.6.3.2 | - | -
magnesium transport in/out via permease (no H+) | magnesium [cytosol] <=> magnesium [extracellular space] | several | - | ERR1203975.contigs.RAST.CDS.2961 | -
D-ribose transport out via ABC system | ATP [cytosol] + H2O [cytosol] + D-ribose [cytosol] => ADP [cytosol] + H+ [cytosol] + phosphate [cytosol] + D-ribose [extracellular space] | several | - | ERR1203975.contigs.RAST.CDS.1356 and ERR1203975.contigs.RAST.CDS.1353 and (ERR1203975.contigs.RAST.CDS.386 or ERR1203975.contigs.RAST.CDS.1354) and ERR1203975.contigs.RAST.CDS.590 | -
D-ribose transport via ABC system | ATP [cytosol] + H2O [cytosol] + D-ribose [extracellular space] => ADP [cytosol] + H+ [cytosol] + phosphate [cytosol] + D-ribose [cytosol] | several | 3.6.3.17 | ERR1203975.contigs.RAST.CDS.590 and ERR1203975.contigs.RAST.CDS.1353 and (ERR1203975.contigs.RAST.CDS.1354 or ERR1203975.contigs.RAST.CDS.386) and ERR1203975.contigs.RAST.CDS.1356 | -

Subsystem: Transport, extracellular